Alanine, aspartate and glutamate metabolism - Desulfurella acetivorans
KEGG pathway dav00250
Organism: Desulfurella acetivorans (Prokaryotes > Bacteria > Campylobacterota > Desulfurella)
Genes are placed on KEGG's reference pathway by orthology. The organism may not use every step.
Class: Metabolism > Amino acid metabolism

[Reactions]
  4-Aminobutanoate <=> Succinate semialdehyde. 4-Aminobutanoate + 2-Oxoglutarate <=> Succinate semialdehyde + L-Glutamate (R01648, EC 2.6.1.19). Catalysed by 4-aminobutyrate aminotransferase / (S)-3-amino-2-methylpropionate transaminase / 5-aminovalerate transaminase: DESACE_06295.
  L-Glutamate <=> Ammonia + 2-Oxoglutarate. L-Glutamate + NAD+ + H2O <=> 2-Oxoglutarate + Ammonia + NADH + H+ (R00243, EC 1.4.1.2). Catalysed by glutamate dehydrogenase: DESACE_06275, DESACE_02000.
  L-Glutamate <=> Ammonia + 2-Oxoglutarate. L-Glutamate + NADP+ + H2O <=> 2-Oxoglutarate + Ammonia + NADPH + H+ (R00248, EC 1.4.1.13, 1.4.1.4). Catalysed by glutamate dehydrogenase (NADP+): DESACE_07905; glutamate synthase (NADPH) small chain: DESACE_00385.
  L-Glutamine + 2-Oxoglutarate => L-Glutamate. 2 L-Glutamate + NADP+ <=> L-Glutamine + 2-Oxoglutarate + NADPH + H+ (R00114, EC 1.4.1.13). Catalysed by glutamate synthase (NADPH) small chain: DESACE_00385.
  L-Glutamate => L-Glutamine. ATP + L-Glutamate + Ammonia <=> ADP + Orthophosphate + L-Glutamine (R00253, EC 6.3.1.2). Catalysed by glutamine synthetase: DESACE_02660.
  L-Glutamine => Ammonia + L-Glutamate. L-Glutamine + H2O <=> L-Glutamate + Ammonia (R00256, EC 3.5.1.2, 6.3.5.5). Catalysed by carbamoyl-phosphate synthase large subunit: carB (DESACE_04490); carbamoyl-phosphate synthase small subunit: DESACE_03200; phosphoribosylformylglycinamidine synthase subunit PurQ / glutaminase: DESACE_05930.
  L-Glutamine => Carbamoyl phosphate. 2 ATP + L-Glutamine + HCO3- + H2O <=> 2 ADP + Orthophosphate + L-Glutamate + Carbamoyl phosphate (R00575, EC 6.3.5.5). Catalysed by carbamoyl-phosphate synthase large subunit: carB; carbamoyl-phosphate synthase small subunit: DESACE_03200.
  L-Glutamine => D-Glucosamine 6-phosphate. L-Glutamine + D-Fructose 6-phosphate <=> L-Glutamate + D-Glucosamine 6-phosphate (R00768, EC 2.6.1.16). Catalysed by glutamine---fructose-6-phosphate transaminase (isomerizing): DESACE_04980.
  L-Glutamine => 5-Phosphoribosylamine. 5-Phosphoribosylamine + Diphosphate + L-Glutamate <=> L-Glutamine + 5-Phospho-alpha-D-ribose 1-diphosphate + H2O (R01072, EC 2.4.2.14). Catalysed by amidophosphoribosyltransferase: DESACE_00130.
  (S)-1-Pyrroline-5-carboxylate <=> L-Glutamate. (S)-1-Pyrroline-5-carboxylate + NAD+ + 2 H2O <=> L-Glutamate + NADH + H+ (R00707, EC 1.2.1.88). Catalysed by 1-pyrroline-5-carboxylate dehydrogenase: DESACE_02245.
  (S)-1-Pyrroline-5-carboxylate <=> L-Glutamate. (S)-1-Pyrroline-5-carboxylate + NADP+ + 2 H2O <=> L-Glutamate + NADPH + H+ (R00708, EC 1.2.1.88). Catalysed by 1-pyrroline-5-carboxylate dehydrogenase: DESACE_02245.
  L-Aspartate <=> Oxaloacetate. L-Aspartate + 2-Oxoglutarate <=> Oxaloacetate + L-Glutamate (R00355, EC 2.6.1.1). Catalysed by aspartate aminotransferase: DESACE_07585, DESACE_09015.
  L-Aspartate => Oxaloacetate. L-Aspartate + H2O + Oxygen <=> Oxaloacetate + Ammonia + Hydrogen peroxide (R00357, EC 1.4.3.16). Catalysed by L-aspartate oxidase: DESACE_07690.
  L-Aspartate => N6-(1,2-Dicarboxyethyl)-AMP. GTP + IMP + L-Aspartate <=> GDP + Orthophosphate + N6-(1,2-Dicarboxyethyl)-AMP (R01135, EC 6.3.4.4). Catalysed by adenylosuccinate synthase: DESACE_08000.
  N6-(1,2-Dicarboxyethyl)-AMP => Fumarate. N6-(1,2-Dicarboxyethyl)-AMP <=> Fumarate + AMP (R01083, EC 4.3.2.2). Catalysed by adenylosuccinate lyase: DESACE_06935.
  L-Aspartate => N-Carbamoyl-L-aspartate. Carbamoyl phosphate + L-Aspartate <=> Orthophosphate + N-Carbamoyl-L-aspartate (R01397, EC 2.1.3.2). Catalysed by aspartate carbamoyltransferase catalytic subunit: pyrB (DESACE_03440).
  L-Aspartate => N-(L-Arginino)succinate. ATP + L-Citrulline + L-Aspartate <=> AMP + Diphosphate + N-(L-Arginino)succinate (R01954, EC 6.3.4.5). Catalysed by argininosuccinate synthase: DESACE_03975.
  N-(L-Arginino)succinate => Fumarate. N-(L-Arginino)succinate <=> Fumarate + L-Arginine (R01086, EC 4.3.2.1). Catalysed by argininosuccinate lyase: DESACE_00540.
